Organism: Streptococcus pseudoporcinus LQ 940-04. Proteins placed by automatic annotation (unreviewed entries).

Member: glucosamine-1-phosphate N-acetyltransferase (EC 2.3.1.157); UDP-N-acetylglucosamine diphosphorylase (EC 2.7.7.23). Genes: glmU (STRPS_1535, G5KB16)
  alpha-D-glucosamine 1-phosphate + acetyl-CoA = N-acetyl-alpha-D-glucosamine 1-phosphate + CoA + H(+) [RHEA:13725]
  N-acetyl-alpha-D-glucosamine 1-phosphate + UTP + H(+) = UDP-N-acetyl-alpha-D-glucosamine + diphosphate [RHEA:13509]

Pathway: LPS lipid A biosynthesis (bacterial outer membrane biogenesis) in Streptococcus pseudoporcinus LQ 940-04.
